Pathway: Hedgehog signaling pathway - fly - Arvicola amphibius (Eurasian water vole)
KEGG pathway aamp04341
Organism: Arvicola amphibius (Eurasian water vole) (Eukaryotes > Animals > Mammals > Rodents)
Projected from a reference pathway through KEGG orthologs, so not all of it need apply to this organism.
Class: Environmental Information Processing > Signal transduction

Hedgehog (Hh) signaling plays essential roles in embryonic development and adult tissue homeostasis. It is first elucidated by genetic studies in Drosophila and the core of the Hh signaling pathway is conserved in evolution. The Hh signaling components include an important complex composed of Cos2, Fu, SuFu and Ci. In the absence of Hh, Ptc inhibits Smo and the complex promotes the formation of the Ci's repressor form CiR. In the presentation of Hh, binding Hh to Ptc relieves Smo repression, which results in Ci's activation and then the increased transcription of Hh target genes in the nucleus.

Interactions and regulation (reference wiring, genes placed by orthology)
- Key: -> activation, -| inhibition, => induced expression, =| repressed expression, --- binding, -+- dissociation, ..> indirect effect, -/- lost interaction, ... state change.
- Ptch1 -| Smo
- Smurf2/Smurf1 -> Ptch1
- Stk36 -| Sufu
- Grk4/Grk5/Grk6 -> Smo (phosphorylation)
- Prkacb/Prkaca -> Smo (phosphorylation)
- Csnk1a1 group (Csnk1a1, Csnk1g1, Csnk1g2, Csnk1g3, Csnk1e) -> Smo (phosphorylation)

Genes
- Gsk3b (119824224): LOW QUALITY PROTEIN: glycogen synthase kinase-3 beta [K03083; EC 2.7.11.26]
- Skp1 (119812769): S-phase kinase-associated protein 1 isoform X1 [K03094]
- 119820564: S-phase kinase-associated protein 1 [K03094]
- Cul1 (119806685): cullin-1 [K03347]
- Fbxw11 (119811932): F-box/WD repeat-containing protein 11 isoform X1 [K03362]
- Btrc (119826523): F-box/WD repeat-containing protein 1A isoform X1 [K03362]
- Rbx1 (119823435): E3 ubiquitin-protein ligase RBX1 [K03868; EC 2.3.2.32]
- Cul3 (119820641): cullin-3 isoform X1 [K03869]
- Prkacb (119800975): LOW QUALITY PROTEIN: cAMP-dependent protein kinase catalytic subunit beta [K04345; EC 2.7.11.11]
- Prkaca (119802004): cAMP-dependent protein kinase catalytic subunit alpha [K04345; EC 2.7.11.11]
- Bmp4 (119800048): bone morphogenetic protein 4 isoform X1 [K04662]
- Smurf2 (119812787): E3 ubiquitin-protein ligase SMURF2 [K04678; EC 2.3.2.26]
- Smurf1 (119824777): E3 ubiquitin-protein ligase SMURF1 isoform X1 [K04678; EC 2.3.2.26]
- Ptch1 (119817589): LOW QUALITY PROTEIN: protein patched homolog 1 [K06225]
- Smo (119807508): smoothened homolog [K06226]
- Stk36 (119821109): fused [K06228; EC 2.7.11.1]
- Sufu (119813117): suppressor of fused [K06229]
- Grk4 (119808870): G protein-coupled receptor kinase 4 isoform X1 [K08291; EC 2.7.11.16]
- Grk5 (119812381): G protein-coupled receptor kinase 5 isoform X1 [K08291; EC 2.7.11.16]
- Grk6 (119816894): G protein-coupled receptor kinase 6 isoform X1 [K08291; EC 2.7.11.16]
- Csnk1a1 (119814283): casein kinase I isoform X1 [K08957; EC 2.7.11.1]
- Csnk1g1 (119809407): casein kinase 1, gamma [K08958; EC 2.7.11.1]
- Csnk1g2 (119812991): casein kinase 1, gamma [K08958; EC 2.7.11.1]
- Csnk1g3 (119814705): casein kinase 1, gamma [K08958; EC 2.7.11.1]
- Csnk1e (119822771): casein kinase I isoform X1 [K08960; EC 2.7.11.1]
- En2 (119806208): homeobox protein engrailed [K09319]
- En1 (119827030): homeobox protein engrailed [K09319]
- 119801123: LOW QUALITY PROTEIN: speckle-type POZ protein-like [K10523]
- 119801145: speckle-type POZ protein-like [K10523]
- 119801184: LOW QUALITY PROTEIN: speckle-type POZ protein-like [K10523]
- 119801187: LOW QUALITY PROTEIN: speckle-type POZ protein-like [K10523]
- 119801216: LOW QUALITY PROTEIN: speckle-type POZ protein-like [K10523]
- 119801220: speckle-type POZ protein-like [K10523]
- 119801323: speckle-type POZ protein-like [K10523]
- Spop (119812836): speckle-type POZ protein [K10523]
- Spopl (119819266): speckle-type POZ protein-like isoform X1 [K10523]
- 119821139: speckle-type POZ protein-like [K10523]
- 119821194: speckle-type POZ protein-like [K10523]
- 119821218: speckle-type POZ protein-like [K10523]
- 119821220: LOW QUALITY PROTEIN: speckle-type POZ protein-like [K10523]
- 119821224: speckle-type POZ protein-like [K10523]
- 119821240: LOW QUALITY PROTEIN: speckle-type POZ protein-like [K10523]
- Hhat (119827865): protein-cysteine N-palmitoyltransferase HHAT [K24678; EC 2.3.1.-]
- Disp1 (119827473): protein dispatched 1 [K24680]
